Clusters of the STRING functional association network
Organism: Oryza meridionalis

DNA replication factor A complex: A0A0E0CNT3, A0A0E0CS67, A0A0E0CTG2, A0A0E0CX66, A0A0E0DKQ2
Homologous DNA Pairing and Strand Exchange, and Breast cancer carboxy-terminal domain: A0A0E0BXJ7, A0A0E0BY06, A0A0E0C2H4, A0A0E0C3U6, A0A0E0C458, A0A0E0CAZ6, A0A0E0CBE0, A0A0E0CBN5, A0A0E0CF69, A0A0E0CKU6, A0A0E0CM32, A0A0E0CSW8, A0A0E0CTX1, A0A0E0CVM2, A0A0E0CZF4, A0A0E0D1S3, A0A0E0D408, A0A0E0DCC9, A0A0E0DEE9, A0A0E0DFE8, A0A0E0DG38, A0A0E0DGX8, A0A0E0DHR9, A0A0E0DIV7, A0A0E0DLA9, A0A0E0DLZ1, A0A0E0DM44, A0A0E0DSL7, A0A0E0DT94, A0A0E0DTR3, A0A0E0E0K3, A0A0E0E0K8, A0A0E0E6I4, A0A0E0E9F7, A0A0E0EEK6, A0A0E0EFR4, A0A0E0EG97, A0A0E0EGG0, A0A0E0EHI2, A0A0E0EIL4, A0A0E0EPC0, A0A0E0ESH9, A0A0E0EUM7, A0A0E0EZ65, A0A0E0F2I8, A0A0E0F4Z1, A0A0E0F7M2, A0A0E0F8H4, A0A0E0F9G9, A0A0E0FA53, A0A0E0FAL7, A0A0E0FAS2, A0A0E0FDG3, A0A0E0FE61
Homologous DNA Pairing and Strand Exchange, and Sensing of DNA Double Strand Breaks: A0A0E0BY06, A0A0E0C3U6, A0A0E0C458, A0A0E0CAZ6, A0A0E0CBE0, A0A0E0CBN5, A0A0E0CF69, A0A0E0CKU6, A0A0E0CM32, A0A0E0CTX1, A0A0E0CVM2, A0A0E0CZF4, A0A0E0D408, A0A0E0DEE9, A0A0E0DFE8, A0A0E0DG38, A0A0E0DGX8, A0A0E0DHR9, A0A0E0DIV7, A0A0E0DLA9, A0A0E0DLZ1, A0A0E0DM44, A0A0E0DSL7, A0A0E0DTR3, A0A0E0E0K3, A0A0E0E0K8, A0A0E0E6I4, A0A0E0E9F7, A0A0E0EEK6, A0A0E0EFR4, A0A0E0EG97, A0A0E0EGG0, A0A0E0EHI2, A0A0E0EIL4, A0A0E0EPC0, A0A0E0EUM7, A0A0E0EZ65, A0A0E0F2I8, A0A0E0F4Z1, A0A0E0F7M2, A0A0E0F8H4, A0A0E0F9G9, A0A0E0FA53, A0A0E0FAL7, A0A0E0FAS2, A0A0E0FDG3, A0A0E0FE61
Homologous DNA Pairing and Strand Exchange, and Sensing of DNA Double Strand Breaks: A0A0E0BY06, A0A0E0C3U6, A0A0E0C458, A0A0E0CAZ6, A0A0E0CBE0, A0A0E0CBN5, A0A0E0CF69, A0A0E0CKU6, A0A0E0CM32, A0A0E0CTX1, A0A0E0CVM2, A0A0E0CZF4, A0A0E0D408, A0A0E0DEE9, A0A0E0DFE8, A0A0E0DG38, A0A0E0DHR9, A0A0E0DIV7, A0A0E0DLA9, A0A0E0DLZ1, A0A0E0DM44, A0A0E0DSL7, A0A0E0DTR3, A0A0E0E0K3, A0A0E0E6I4, A0A0E0E9F7, A0A0E0EFR4, A0A0E0EG97, A0A0E0EGG0, A0A0E0EIL4, A0A0E0EPC0, A0A0E0EUM7, A0A0E0EZ65, A0A0E0F2I8, A0A0E0F4Z1, A0A0E0F7M2, A0A0E0F8H4, A0A0E0F9G9, A0A0E0FA53, A0A0E0FAL7, A0A0E0FAS2, A0A0E0FE61
Homologous DNA Pairing and Strand Exchange, and Sensing of DNA Double Strand Breaks: A0A0E0BY06, A0A0E0C3U6, A0A0E0C458, A0A0E0CAZ6, A0A0E0CBE0, A0A0E0CF69, A0A0E0CKU6, A0A0E0CM32, A0A0E0CVM2, A0A0E0CZF4, A0A0E0DEE9, A0A0E0DG38, A0A0E0DHR9, A0A0E0DIV7, A0A0E0DLA9, A0A0E0DLZ1, A0A0E0DM44, A0A0E0DSL7, A0A0E0DTR3, A0A0E0E0K3, A0A0E0E6I4, A0A0E0E9F7, A0A0E0EFR4, A0A0E0EG97, A0A0E0EGG0, A0A0E0EIL4, A0A0E0EPC0, A0A0E0EUM7, A0A0E0EZ65, A0A0E0F7M2, A0A0E0F8H4, A0A0E0F9G9, A0A0E0FA53, A0A0E0FAS2, A0A0E0FE61
Homologous DNA Pairing and Strand Exchange, and Sensing of DNA Double Strand Breaks: A0A0E0BY06, A0A0E0C3U6, A0A0E0C458, A0A0E0CAZ6, A0A0E0CBE0, A0A0E0CF69, A0A0E0CKU6, A0A0E0CM32, A0A0E0CVM2, A0A0E0CZF4, A0A0E0DEE9, A0A0E0DG38, A0A0E0DHR9, A0A0E0DIV7, A0A0E0DLA9, A0A0E0DSL7, A0A0E0DTR3, A0A0E0E0K3, A0A0E0E6I4, A0A0E0E9F7, A0A0E0EFR4, A0A0E0EG97, A0A0E0EGG0, A0A0E0EIL4, A0A0E0EPC0, A0A0E0EUM7, A0A0E0EZ65, A0A0E0F8H4, A0A0E0F9G9, A0A0E0FAS2
Mixed, incl. Sensing of DNA Double Strand Breaks, and DNA recombination and repair protein Rad51-like, C-terminal: A0A0E0BY06, A0A0E0C3U6, A0A0E0C458, A0A0E0CAZ6, A0A0E0CF69, A0A0E0CKU6, A0A0E0CM32, A0A0E0CZF4, A0A0E0DG38, A0A0E0DHR9, A0A0E0DIV7, A0A0E0DLA9, A0A0E0DSL7, A0A0E0DTR3, A0A0E0E0K3, A0A0E0E6I4, A0A0E0E9F7, A0A0E0EG97, A0A0E0EGG0, A0A0E0EIL4, A0A0E0EPC0, A0A0E0EUM7, A0A0E0EZ65, A0A0E0F9G9, A0A0E0FAS2
Sensing of DNA Double Strand Breaks, and BRCT domain: A0A0E0C458, A0A0E0CAZ6, A0A0E0CF69, A0A0E0CKU6, A0A0E0CZF4, A0A0E0DG38, A0A0E0DHR9, A0A0E0DIV7, A0A0E0DSL7, A0A0E0DTR3, A0A0E0E6I4, A0A0E0E9F7, A0A0E0EGG0, A0A0E0EIL4, A0A0E0EUM7, A0A0E0EZ65, A0A0E0FAS2
Mre11 complex, and BRCA1-associated: A0A0E0CF69, A0A0E0CKU6, A0A0E0DG38, A0A0E0DIV7, A0A0E0DSL7, A0A0E0DTR3, A0A0E0E6I4, A0A0E0E9F7, A0A0E0EIL4, A0A0E0EZ65
Sensing of DNA Double Strand Breaks: A0A0E0CF69, A0A0E0DIV7, A0A0E0DSL7, A0A0E0E6I4, A0A0E0EZ65
DNA recombinase mediator complex, and RQC domain: A0A0E0BY06, A0A0E0C3U6, A0A0E0CM32, A0A0E0E0K3, A0A0E0EG97, A0A0E0EPC0
DNA recombination and repair protein RecA: A0A0E0CBN5, A0A0E0CTX1, A0A0E0D408, A0A0E0F2I8, A0A0E0F4Z1
MutS domain I, and Germ cell nucleus: A0A0E0BY78, A0A0E0CMQ8, A0A0E0DKD1, A0A0E0DTI8, A0A0E0ES17
Mixed, incl. Double-strand break repair via nonhomologous end joining, and POLB-Dependent Long Patch Base Excision Repair: A0A0E0C1L9, A0A0E0C1M4, A0A0E0C6A7, A0A0E0C7L4, A0A0E0C8L3, A0A0E0C8N4, A0A0E0C9U1, A0A0E0CEB5, A0A0E0CLG7, A0A0E0CP72, A0A0E0CSI5, A0A0E0CU42, A0A0E0CWX4, A0A0E0D6P3, A0A0E0D9H0, A0A0E0D9R2, A0A0E0DI11, A0A0E0DT03, A0A0E0DWR1, A0A0E0DZN3, A0A0E0E074, A0A0E0E9T3, A0A0E0EGM6, A0A0E0ELM8, A0A0E0ES14, A0A0E0ESL3
Double-strand break repair via nonhomologous end joining, and Polynucleotide 3 dephosphorylation: A0A0E0C6A7, A0A0E0C7L4, A0A0E0C9U1, A0A0E0CP72, A0A0E0D6P3, A0A0E0D9R2, A0A0E0DI11, A0A0E0DT03, A0A0E0DWR1, A0A0E0DZN3
DNA ligation, and Ku70:Ku80 complex: A0A0E0C6A7, A0A0E0D6P3, A0A0E0D9R2, A0A0E0DI11, A0A0E0DT03
Mixed, incl. POLB-Dependent Long Patch Base Excision Repair, and XPC-binding domain: A0A0E0C1L9, A0A0E0C1M4, A0A0E0C8L3, A0A0E0C8N4, A0A0E0CEB5, A0A0E0CLG7, A0A0E0CWX4, A0A0E0D9H0, A0A0E0E074, A0A0E0E9T3, A0A0E0ELM8, A0A0E0ES14
Mixed, incl. XPC-binding domain, and Nucleotide-excision repair complex: A0A0E0C8L3, A0A0E0CEB5, A0A0E0CWX4, A0A0E0E074, A0A0E0E9T3, A0A0E0ELM8, A0A0E0ES14
Single-strand binding protein family, and DNA topoisomerase I, type IA: A0A0E0C2M4, A0A0E0C5A0, A0A0E0CKE4, A0A0E0DTQ5, A0A0E0FCX7
Mixed, incl. Fanconi Anemia Pathway, and DNA polymerase A domain: A0A0E0C219, A0A0E0C8P1, A0A0E0C9M7, A0A0E0CEZ3, A0A0E0CSJ6, A0A0E0CTG1, A0A0E0CYU6, A0A0E0D0A1, A0A0E0D201, A0A0E0DIX0, GATA, A0A0E0DXR9, A0A0E0E0X8, A0A0E0E5H2, A0A0E0E994, A0A0E0EB91, A0A0E0EIK1, A0A0E0ES90, A0A0E0EZZ1, A0A0E0F2H7, A0A0E0F9G4, A0A0E0FBF5
Fanconi Anemia Pathway, and Asparagine-tRNA ligase: A0A0E0C219, A0A0E0C9M7, A0A0E0CTG1, A0A0E0CYU6, A0A0E0D0A1, A0A0E0D201, A0A0E0DIX0, GATA, A0A0E0DXR9, A0A0E0E5H2, A0A0E0E994, A0A0E0EB91, A0A0E0EIK1, A0A0E0EZZ1, A0A0E0F2H7, A0A0E0F9G4
Fanconi Anemia Pathway: A0A0E0C9M7, A0A0E0CTG1, A0A0E0CYU6, A0A0E0D0A1, A0A0E0D201, A0A0E0DXR9, A0A0E0E5H2, A0A0E0E994, A0A0E0EZZ1, A0A0E0F9G4
DNA polymerase binding, and UV-damage excision repair: A0A0E0CTG1, A0A0E0D0A1, A0A0E0D201, A0A0E0DXR9, A0A0E0EZZ1
Mixed, incl. Shugoshin, plant, and Cold-regulated protein 27/28: A0A0E0C5V0, A0A0E0C8U7, A0A0E0CD24, A0A0E0E6U9, A0A0E0EV65, A0A0E0EX91, A0A0E0F7Y9
Base-excision repair, and 5-3 exonuclease: A0A0E0C8V6, A0A0E0C8W6, A0A0E0CGX9, A0A0E0CS49, A0A0E0CXF6, A0A0E0CY12, A0A0E0D0P1, A0A0E0D6F3, A0A0E0DDG0, A0A0E0DK21, A0A0E0DME9, A0A0E0DUU1, A0A0E0E490, A0A0E0E4G2, A0A0E0ED34, A0A0E0EIK2, A0A0E0EJE7, A0A0E0EML0, A0A0E0EPU7, A0A0E0ESA5, A0A0E0EUA1, NTH1
Mixed, incl. DNA-(apurinic or apyrimidinic site) endonuclease activity, and Displacement of DNA glycosylase by APEX1: A0A0E0C8W6, A0A0E0CS49, A0A0E0CXF6, A0A0E0DK21, A0A0E0DUU1, A0A0E0E490, A0A0E0ED34, A0A0E0EIK2, A0A0E0EJE7, A0A0E0EPU7, A0A0E0EUA1, NTH1
DNA-(apurinic or apyrimidinic site) endonuclease activity, and Oxidized purine nucleobase lesion DNA N-glycosylase activity: A0A0E0C8W6, A0A0E0DK21, A0A0E0EJE7, A0A0E0EPU7, A0A0E0EUA1, NTH1
Methyladenine glycosylase: A0A0E0C8V6, A0A0E0CGX9, A0A0E0E4G2, A0A0E0EML0, A0A0E0ESA5
Kinesin motor domain, and Microtubule-associated protein, MAP65/Ase1/PRC1: A0A0E0BWR5, A0A0E0BZV2, A0A0E0C081, A0A0E0C171, A0A0E0C365, A0A0E0C3G7, A0A0E0C4W0, A0A0E0CBS2, A0A0E0CDK5, A0A0E0CDQ5, A0A0E0CEU1, A0A0E0CIB5, A0A0E0CKN3, A0A0E0CP31, A0A0E0CQQ8, A0A0E0CRD0, A0A0E0CSW4, A0A0E0CU28, A0A0E0CXN3, A0A0E0CYV0, A0A0E0CZD5, A0A0E0D332, A0A0E0D3C1, A0A0E0D3P7, A0A0E0D5D0, A0A0E0D5S3, A0A0E0D7I8, A0A0E0DD62, A0A0E0DGI7, A0A0E0DL09, A0A0E0DL72, A0A0E0DM85, A0A0E0DRC0, A0A0E0DTH9, A0A0E0DUA1, A0A0E0DYM2, A0A0E0E044, A0A0E0E1A2, A0A0E0E3T9, A0A0E0EB83, A0A0E0EC33, A0A0E0EF97, A0A0E0EFK2, A0A0E0EIC0, A0A0E0EKE6, A0A0E0EMC2, A0A0E0ENP1, A0A0E0EP06, A0A0E0EPH1, A0A0E0EQ44, A0A0E0EQ75, A0A0E0ESB4, A0A0E0ESF7, A0A0E0EU27, A0A0E0EUC1, A0A0E0F8H3, A0A0E0FEC4
Kinesin motor domain: A0A0E0BZV2, A0A0E0C081, A0A0E0C4W0, A0A0E0CDQ5, A0A0E0CIB5, A0A0E0CKN3, A0A0E0CP31, A0A0E0CRD0, A0A0E0CSW4, A0A0E0CU28, A0A0E0CXN3, A0A0E0CYV0, A0A0E0CZD5, A0A0E0D3C1, A0A0E0D5S3, A0A0E0D7I8, A0A0E0DD62, A0A0E0DGI7, A0A0E0DL72, A0A0E0DM85, A0A0E0DYM2, A0A0E0EF97, A0A0E0ENP1, A0A0E0EPH1, A0A0E0ESB4, A0A0E0EU27, A0A0E0EUC1, A0A0E0F8H3, A0A0E0FEC4
Kinesin motor domain: A0A0E0BZV2, A0A0E0C081, A0A0E0C4W0, A0A0E0CKN3, A0A0E0CP31, A0A0E0CRD0, A0A0E0CSW4, A0A0E0CU28, A0A0E0CXN3, A0A0E0CYV0, A0A0E0CZD5, A0A0E0D3C1, A0A0E0D7I8, A0A0E0DGI7, A0A0E0DL72, A0A0E0DM85, A0A0E0DYM2, A0A0E0ENP1, A0A0E0EPH1, A0A0E0ESB4, A0A0E0EU27, A0A0E0F8H3, A0A0E0FEC4
Kinesin motor domain: A0A0E0BZV2, A0A0E0C4W0, A0A0E0CRD0, A0A0E0CSW4, A0A0E0CU28, A0A0E0CXN3, A0A0E0CYV0, A0A0E0D3C1, A0A0E0D7I8, A0A0E0DGI7, A0A0E0DL72, A0A0E0DM85, A0A0E0ENP1, A0A0E0EPH1, A0A0E0ESB4, A0A0E0EU27, A0A0E0F8H3, A0A0E0FEC4
Kinesin motor domain, conserved site, and Microtubule sliding: A0A0E0C4W0, A0A0E0CRD0, A0A0E0CSW4, A0A0E0CXN3, A0A0E0CYV0, A0A0E0D7I8, A0A0E0DGI7, A0A0E0DL72, A0A0E0DM85, A0A0E0ENP1, A0A0E0EPH1, A0A0E0FEC4
Mixed, incl. Spindle elongation, and Microtubule sliding: A0A0E0C4W0, A0A0E0CSW4, A0A0E0CXN3, A0A0E0D7I8, A0A0E0DL72, A0A0E0ENP1, A0A0E0EPH1
Mixed, incl. NMS complex, and Condensin complex: A0A0E0BWR5, A0A0E0C171, A0A0E0C365, A0A0E0C3G7, A0A0E0CBS2, A0A0E0CDK5, A0A0E0D332, A0A0E0D3P7, A0A0E0D5D0, A0A0E0DL09, A0A0E0DTH9, A0A0E0E044, A0A0E0EB83, A0A0E0EC33, A0A0E0EFK2, A0A0E0EIC0, A0A0E0EKE6, A0A0E0EMC2, A0A0E0EP06, A0A0E0EQ44, A0A0E0EQ75, A0A0E0ESF7
NMS complex, and Spindle checkpoint signaling: A0A0E0BWR5, A0A0E0C171, A0A0E0C3G7, A0A0E0CDK5, A0A0E0D332, A0A0E0D5D0, A0A0E0DL09, A0A0E0EB83, A0A0E0EIC0, A0A0E0EMC2, A0A0E0EQ44, A0A0E0ESF7
Mixed, incl. Protein of unknown function (DUF674), and Response to photooxidative stress: A0A0E0D7Q9, A0A0E0DAM2, A0A0E0DL49, A0A0E0E2P3, A0A0E0ELR3, A0A0E0F7K3
NMS complex, and Mad3/BUB1 homology region 1: A0A0E0C171, A0A0E0C3G7, A0A0E0D5D0, A0A0E0EIC0, A0A0E0EMC2, A0A0E0ESF7
Mitotic chromosome condensation: A0A0E0C365, A0A0E0CBS2, A0A0E0DTH9, A0A0E0E044, A0A0E0EFK2
DNA topoisomerase, type IIA-like domain superfamily, and Pentapeptide repeats (8 copies): A0A0E0BX05, A0A0E0C0G9, A0A0E0CQ77, A0A0E0CVE1, A0A0E0D8N0, A0A0E0DCJ2
